Pathway: Oxidative phosphorylation - Tsukamurella paurometabola
KEGG pathway tpr00190
Organism: Tsukamurella paurometabola (Prokaryotes > Bacteria > Actinomycetota > Tsukamurella)
The steps and any description are KEGG's general ones. This genome's genes are matched to them by orthology.
Class: Metabolism > Energy metabolism

Reactions
  Succinate + Quinone => Fumarate + Hydroquinone. Quinone + Succinate <=> Hydroquinone + Fumarate (R02164, EC 1.3.5.1). Catalysed by succinate dehydrogenase flavoprotein subunit: Tpau_0965; succinate dehydrogenase iron-sulfur subunit: Tpau_0964; succinate dehydrogenase cytochrome b subunit: Tpau_0967; succinate dehydrogenase membrane anchor subunit: Tpau_0966.
  Ubiquinone + NADH + H+ => Ubiquinol + NAD+. Ubiquinone + NADH + H+ + 4 H+ <=> Ubiquinol + NAD+ + 4 H+ (R11945, EC 7.1.1.2). Catalysed by NADH-quinone oxidoreductase subunit A: Tpau_3168; NADH-quinone oxidoreductase subunit B: Tpau_3169; NADH-quinone oxidoreductase subunit C: Tpau_3170; NADH-quinone oxidoreductase subunit D: Tpau_3171; NADH-quinone oxidoreductase subunit E: Tpau_3172; NADH-quinone oxidoreductase subunit F: Tpau_3173; NADH-quinone oxidoreductase subunit G: Tpau_3174; NADH-quinone oxidoreductase subunit H: Tpau_3175; NADH-quinone oxidoreductase subunit I: Tpau_3176; NADH-quinone oxidoreductase subunit J: Tpau_3177; NADH-quinone oxidoreductase subunit K: Tpau_3178; NADH-quinone oxidoreductase subunit L: Tpau_3179; NADH-quinone oxidoreductase subunit M: Tpau_3180; NADH-quinone oxidoreductase subunit N: Tpau_3181.

Other genes on the map
  Tpau_3568: cytochrome d ubiquinol oxidase, subunit II [K00426; EC 7.1.1.7]
  Tpau_2844: Polyphosphate kinase [K00937; EC 2.7.4.1]
  Tpau_0552: Inorganic diphosphatase [K01507; EC 3.6.1.1]
  Tpau_2850: conserved hypothetical protein [K01507; EC 3.6.1.1]
  Tpau_1249: F-type H+-transporting ATPase subunit a [K02108]
  Tpau_1250: ATP synthase F0, C subunit [K02110]
  Tpau_1253: ATP synthase F1, alpha subunit [K02111; EC 7.1.2.2, 7.2.2.1]
  Tpau_1255: ATP synthase F1, beta subunit [K02112; EC 7.1.2.2, 7.2.2.1]
  Tpau_1252: F-type H+-transporting ATPase subunit delta [K02113]
  Tpau_1256: F-type H+-transporting ATPase subunit epsilon [K02114]
  Tpau_1254: F-type H+-transporting ATPase subunit gamma [K02115]
  Tpau_2521: protoheme IX farnesyltransferase [K02257; EC 2.5.1.141]
  Tpau_2514: cytochrome oxidase assembly [K02259; EC 1.17.99.9]
  Tpau_2942: cytochrome c oxidase, subunit I [K02274; EC 7.1.1.9]
  Tpau_1537: cytochrome c oxidase subunit II [K02275; EC 7.1.1.9]
  Tpau_2692: Cytochrome-c oxidase [K02276; EC 7.1.1.9]
  Tpau_0398: FAD-dependent pyridine nucleotide-disulfide oxidoreductase [K03885; EC 1.6.5.9]
  Tpau_1325: FAD-dependent pyridine nucleotide-disulfide oxidoreductase [K03885; EC 1.6.5.9]
  Tpau_2310: FAD-dependent pyridine nucleotide-disulfide oxidoreductase [K03885; EC 1.6.5.9]
  Tpau_2693: cytochrome c class I [K03889; EC 7.1.1.8]
  Tpau_2694: Rieske (2Fe-2S) iron-sulfur domain protein [K03890; EC 7.1.1.8]
  Tpau_2695: Cytochrome b/b6 domain protein [K03891; EC 7.1.1.8]
  Tpau_3681: protein of unknown function DUF344 [K22468; EC 2.7.4.34]
  Tpau_1538: Cytochrome-c oxidase [K27109; EC 7.1.1.9]

Modules complete in this genome
  NADH:quinone oxidoreductase, prokaryotes (M00144)
  Succinate dehydrogenase, prokaryotes (M00149)
  Cytochrome bc1 complex respiratory unit (M00151)
  Cytochrome c oxidase, prokaryotes (M00155)
  F-type ATPase, prokaryotes and chloroplasts (M00157)
